A KEGG organism pathway
Organism: Thioalkalivibrio paradoxus (Prokaryotes > Bacteria > other Gammaproteobacteria > Thioalkalivibrio)
Projected from a reference pathway through KEGG orthologs, so not all of it need apply to this organism.

Reactions
  UDP-N-acetyl-alpha-D-glucosamine => UDP-N-acetyl-3-(1-carboxyvinyl)-D-glucosamine. Phosphoenolpyruvate + UDP-N-acetyl-alpha-D-glucosamine <=> UDP-N-acetyl-3-(1-carboxyvinyl)-D-glucosamine + Orthophosphate (R00660, EC 2.5.1.7). Catalysed by UDP-N-acetylglucosamine 1-carboxyvinyltransferase: THITH_14595.
  UDP-N-acetyl-3-(1-carboxyvinyl)-D-glucosamine => UDP-N-acetylmuramate. UDP-N-acetylmuramate + NAD+ <=> UDP-N-acetyl-3-(1-carboxyvinyl)-D-glucosamine + NADH + H+ (R03191, EC 1.3.1.98). Catalysed by UDP-N-acetylmuramate dehydrogenase: THITH_14455.
  UDP-N-acetylmuramate => UDP-N-acetylmuramoyl-L-alanine. ATP + UDP-N-acetylmuramate + L-Alanine <=> ADP + Orthophosphate + UDP-N-acetylmuramoyl-L-alanine (R03193, EC 6.3.2.8). Catalysed by UDP-N-acetylmuramate--alanine ligase: murC (THITH_14460).
  UDP-N-acetylmuramoyl-L-alanine => UDP-N-acetylmuramoyl-L-alanyl-D-glutamate. ATP + UDP-N-acetylmuramoyl-L-alanine + D-Glutamate <=> ADP + Orthophosphate + UDP-N-acetylmuramoyl-L-alanyl-D-glutamate (R02783, EC 6.3.2.9). Catalysed by UDP-N-acetylmuramoylalanine--D-glutamate ligase: murD (THITH_14475).
  UDP-N-acetylmuramoyl-L-alanyl-gamma-D-glutamyl-L-lysine + D-Alanyl-D-alanine => UDPMurNAc(oyl-L-Ala-D-gamma-Glu-L-Lys-D-Ala-D-Ala). ATP + UDP-N-acetylmuramoyl-L-alanyl-gamma-D-glutamyl-L-lysine + D-Alanyl-D-alanine <=> ADP + Orthophosphate + UDPMurNAc(oyl-L-Ala-D-gamma-Glu-L-Lys-D-Ala-D-Ala) (R04573, EC 6.3.2.10). Catalysed by UDP-N-acetylmuramoyl-tripeptide--D-alanyl-D-alanine ligase: THITH_14485.
  UDPMurNAc(oyl-L-Ala-D-gamma-Glu-L-Lys-D-Ala-D-Ala) + di-trans,poly-cis-Undecaprenyl phosphate => MurAc(oyl-L-Ala-D-gamma-Glu-L-Lys-D-Ala-D-Ala)-diphospho-undecaprenol. UDPMurNAc(oyl-L-Ala-D-gamma-Glu-L-Lys-D-Ala-D-Ala) + di-trans,poly-cis-Undecaprenyl phosphate <=> UMP + MurAc(oyl-L-Ala-D-gamma-Glu-L-Lys-D-Ala-D-Ala)-diphospho-undecaprenol (R05629, EC 2.7.8.13). Catalysed by phospho-N-acetylmuramoyl-pentapeptide-transferase: mraY (THITH_14480).
  MurAc(oyl-L-Ala-D-gamma-Glu-L-Lys-D-Ala-D-Ala)-diphospho-undecaprenol => Undecaprenyl-diphospho-N-acetylmuramoyl-(N-acetylglucosamine)-L-alanyl-gamma-D-glutamyl-L-lysyl-D-alanyl-D-alanine. MurAc(oyl-L-Ala-D-gamma-Glu-L-Lys-D-Ala-D-Ala)-diphospho-undecaprenol + UDP-N-acetyl-alpha-D-glucosamine <=> Undecaprenyl-diphospho-N-acetylmuramoyl-(N-acetylglucosamine)-L-alanyl-gamma-D-glutamyl-L-lysyl-D-alanyl-D-alanine + UDP (R05662, EC 2.4.1.227). Catalysed by UDP-N-acetylglucosamine--N-acetylmuramyl-(pentapeptide) pyrophosphoryl-undecaprenol N-acetylglucosamine transferase: THITH_14465.
  UDP-N-acetylmuramoyl-L-alanyl-D-glutamate => UDP-N-acetylmuramoyl-L-alanyl-gamma-D-glutamyl-meso-2,6-diaminopimelate. ATP + UDP-N-acetylmuramoyl-L-alanyl-D-glutamate + meso-2,6-Diaminoheptanedioate <=> ADP + Orthophosphate + UDP-N-acetylmuramoyl-L-alanyl-gamma-D-glutamyl-meso-2,6-diaminopimelate (R02788, EC 6.3.2.13). Catalysed by UDP-N-acetylmuramoyl-L-alanyl-D-glutamate--2,6-diaminopimelate ligase: THITH_14490.
  UDP-N-acetylmuramoyl-L-alanyl-gamma-D-glutamyl-meso-2,6-diaminopimelate + D-Alanyl-D-alanine => UDP-N-acetylmuramoyl-L-alanyl-D-glutamyl-6-carboxy-L-lysyl-D-alanyl-D-alanine. ATP + UDP-N-acetylmuramoyl-L-alanyl-gamma-D-glutamyl-meso-2,6-diaminopimelate + D-Alanyl-D-alanine <=> ADP + Orthophosphate + UDP-N-acetylmuramoyl-L-alanyl-D-glutamyl-6-carboxy-L-lysyl-D-alanyl-D-alanine (R04617, EC 6.3.2.10). Catalysed by UDP-N-acetylmuramoyl-tripeptide--D-alanyl-D-alanine ligase: THITH_14485.
  UDP-N-acetylmuramoyl-L-alanyl-D-glutamyl-6-carboxy-L-lysyl-D-alanyl-D-alanine + di-trans,poly-cis-Undecaprenyl phosphate => Undecaprenyl-diphospho-N-acetylmuramoyl-L-alanyl-D-glutamyl-meso-2,6-diaminopimeloyl-D-alanyl-D-alanine. UDP-N-acetylmuramoyl-L-alanyl-D-glutamyl-6-carboxy-L-lysyl-D-alanyl-D-alanine + di-trans,poly-cis-Undecaprenyl phosphate <=> UMP + Undecaprenyl-diphospho-N-acetylmuramoyl-L-alanyl-D-glutamyl-meso-2,6-diaminopimeloyl-D-alanyl-D-alanine (R05630, EC 2.7.8.13). Catalysed by phospho-N-acetylmuramoyl-pentapeptide-transferase: mraY.
  Undecaprenyl-diphospho-N-acetylmuramoyl-L-alanyl-D-glutamyl-meso-2,6-diaminopimeloyl-D-alanyl-D-alanine => Undecaprenyl-diphospho-N-acetylmuramoyl-(N-acetylglucosamine)-L-alanyl-D-glutamyl-meso-2,6-diaminopimeloyl-D-alanyl-D-alanine. Undecaprenyl-diphospho-N-acetylmuramoyl-L-alanyl-D-glutamyl-meso-2,6-diaminopimeloyl-D-alanyl-D-alanine + UDP-N-acetyl-alpha-D-glucosamine <=> Undecaprenyl-diphospho-N-acetylmuramoyl-(N-acetylglucosamine)-L-alanyl-D-glutamyl-meso-2,6-diaminopimeloyl-D-alanyl-D-alanine + UDP (R05032, EC 2.4.1.227). Catalysed by UDP-N-acetylglucosamine--N-acetylmuramyl-(pentapeptide) pyrophosphoryl-undecaprenol N-acetylglucosamine transferase: THITH_14465.
  UDP-N-acetyl-3-(1-carboxyvinyl)-D-glucosamine => UDP-N-acetylmuramate. UDP-N-acetylmuramate + NADP+ <=> UDP-N-acetyl-3-(1-carboxyvinyl)-D-glucosamine + NADPH + H+ (R03192, EC 1.3.1.98). Catalysed by UDP-N-acetylmuramate dehydrogenase: THITH_14455.
  D-Alanine <=> D-Alanyl-D-alanine. ATP + 2 D-Alanine <=> ADP + Orthophosphate + D-Alanyl-D-alanine (R01150, EC 6.3.2.4). Catalysed by D-alanine-D-alanine ligase: THITH_14450.
  trans,trans-Farnesyl diphosphate => di-trans,poly-cis-Undecaprenyl diphosphate. trans,trans-Farnesyl diphosphate + 8 Isopentenyl diphosphate <=> di-trans,poly-cis-Undecaprenyl diphosphate + 8 Diphosphate (R06447, EC 2.5.1.31). Catalysed by undecaprenyl diphosphate synthase: THITH_10440.
  di-trans,poly-cis-Undecaprenyl diphosphate => di-trans,poly-cis-Undecaprenyl phosphate. di-trans,poly-cis-Undecaprenyl diphosphate + H2O <=> di-trans,poly-cis-Undecaprenyl phosphate + Orthophosphate (R05627, EC 3.6.1.27). Catalysed by undecaprenyl-diphosphatase: THITH_11570; undecaprenyl-diphosphatase: THITH_11640.

Other genes on the map
  THITH_09620: peptidoglycan transglycosylase [K03814; EC 2.4.99.28]
  THITH_14900: peptidase [K05366; EC 2.4.99.28, 3.4.16.4]
  THITH_12265: penicillin-binding protein 1B [K05365; EC 2.4.99.28, 3.4.16.4]
  THITH_08465: penicillin-binding protein 1C [K05367; EC 2.4.99.28]
  THITH_14470: cell division protein FtsW [K03588; EC 2.4.99.28]
  THITH_06310: cell wall shape-determining protein [K05837; EC 2.4.99.28]
  THITH_06305: penicillin-binding protein 2 [K05515; EC 3.4.16.4]
  THITH_14495: cell division protein [K03587; EC 3.4.16.4]
  THITH_06325: D-alanyl-D-alanine carboxypeptidase [K07258; EC 3.4.16.4]
  THITH_03790: D-alanyl-D-alanine carboxypeptidase [K07259; EC 3.4.16.4, 3.4.21.-]

Compounds on the reference map, across all species
UDP-N-acetyl-alpha-D-glucosamine; D-Alanine; trans,trans-Farnesyl diphosphate; UDP-N-acetylmuramoyl-L-alanyl-D-glutamate; D-Alanyl-D-alanine; UDP-N-acetylmuramate; UDP-N-acetylmuramoyl-L-alanine; di-trans,poly-cis-Undecaprenyl diphosphate; UDP-N-acetyl-3-(1-carboxyvinyl)-D-glucosamine; UDPMurNAc(oyl-L-Ala-D-gamma-Glu-L-Lys-D-Ala-D-Ala); MurAc(oyl-L-Ala-D-gamma-Glu-L-Lys-D-Ala-D-Ala)-diphospho-undecaprenol; UDP-N-acetylmuramoyl-L-alanyl-gamma-D-glutamyl-meso-2,6-diaminopimelate; UDP-N-acetylmuramoyl-L-alanyl-D-glutamyl-6-carboxy-L-lysyl-D-alanyl-D-alanine; UDP-N-acetylmuramoyl-L-alanyl-gamma-D-glutamyl-L-lysine; Undecaprenyl-diphospho-N-acetylmuramoyl-(N-acetylglucosamine)-L-alanyl-gamma-D-glutamyl-L-lysyl-D-alanyl-D-alanine; Undecaprenyl-diphospho-N-acetylmuramoyl-(N-acetylglucosamine)-L-alanyl-D-isoglutaminyl-L-lysyl-D-alanyl-D-alanine; Undecaprenyl-diphospho-N-acetylmuramoyl-(N-acetylglucosamine)-L-alanyl-D-isoglutaminyl-L-lysyl-(glycyl)5-D-alanyl-D-alanine; Crosslinked peptidoglycan; Undecaprenyl-diphospho-N-acetylmuramoyl-L-alanyl-D-glutamyl-meso-2,6-diaminopimeloyl-D-alanyl-D-alanine; Undecaprenyl-diphospho-N-acetylmuramoyl-(N-acetylglucosamine)-L-alanyl-D-glutamyl-meso-2,6-diaminopimeloyl-D-alanyl-D-alanine; Undecaprenyl-diphospho-N-acetylmuramoyl-(N-acetylglucosamine)-L-alanyl-D-isoglutaminyl-L-lysyl-(glycyl)-D-alanyl-D-alanine; Undecaprenyl-diphospho-N-acetylmuramoyl-(N-acetylglucosamine)-L-alanyl-D-isoglutaminyl-L-lysyl-(glycyl)3-D-alanyl-D-alanine; Undecaprenyl-diphospho-N-acetylmuramoyl-(N-acetylglucosamine)-L-alanyl-gamma-D-glutamyl-L-lysyl-(L-alanyl-L-alanyl)-D-alanyl-D-alanine; Undecaprenyl-diphospho-N-acetylmuramoyl-(N-acetylglucosamine)-L-alanyl-gamma-D-glutamyl-L-lysyl-(L-alanyl)-D-alanyl-D-alanine; di-trans,poly-cis-Undecaprenyl phosphate; di-trans,poly-cis-Undecaprenol; UDP-N-acetyl-alpha-D-muramoyl-L-alanyl-L-glutamate

Name of this pathway: Peptidoglycan biosynthesis - Thioalkalivibrio paradoxus
KEGG pathway tti00550
Class: Metabolism > Glycan biosynthesis and metabolism

Peptidoglycan is a macromolecule made of long aminosugar strands cross-linked by short peptides. It forms the cell wall in bacteria surrounding the cytoplasmic membrane. The glycan strands are typically comprised of repeating N-acetylglucosamine (GlcNAc) and N-acetylmuramic acid (MurNAc) disaccharides. Each MurNAc is linked to a peptide of three to five amino acid residues. Disaccharide subunits are first assembled on the cytoplasmic side of the bacterial membrane on a polyisoprenoid anchor (lipid I and II). Polymerization of disaccharide subunits by transglycosylases and cross-linking of glycan strands by transpeptidases occur on the other side of the membrane. Bacterial cell wall biosynthesis inhibitors form a major class of antibiotics.

Related pathways
  D-Amino acid metabolism; Amino sugar and nucleotide sugar metabolism; Terpenoid backbone biosynthesis
